L-methionine biosynthesis via de novo pathway in Dryoscopus gambensis

Class: Amino-acid biosynthesis. Proteins placed by automatic annotation (unreviewed entries).

Sub-pathway: L-methionine from L-homocysteine (MetH route)
Step 1 of 1: methionine synthase (EC 2.1.1.13). Genes: Mtr_0 (DRYGAM_R03905, A0A851E9L4)
  (6S)-5-methyl-5,6,7,8-tetrahydrofolate + L-homocysteine = (6S)-5,6,7,8-tetrahydrofolate + L-methionine [RHEA:11172]
